Organism: Natronococcus occultus SP4, genome GCF_000328685.1 (Euryarchaeota); 3 of 7 orthologous groups of one pathway present.

- Dcd, dCTP deaminase (COG0717; EC 3.5.4.13): NATOC_RS11020 (WP_015321526.1, 160 aa)
- ThyA, Thymidylate synthase (COG0207; EC 2.1.1.45): NATOC_RS07400 (WP_015320805.1, 338 aa)
- Tmk, Thymidylate kinase (COG0125; EC 2.7.4.9): NATOC_RS02185 (WP_015319778.1, 204 aa), NATOC_RS14675 (WP_015322251.1, 243 aa), NATOC_RS15740 (WP_015322472.1, 235 aa)
Not found in this genome: NrdD (COG1328), Dut (COG0756), Dut2 (COG4508), ThyX (COG1351)

Pathway or system: Thymidylate biosynthesis.
